Clusters of the STRING functional association network
Organism: Streptomyces clavuligerus

Mitochondrial biogenesis AIM24, and Domain of unknown function (DUF3817): ANW18028.1, ANW18029.1, ANW18030.1, ANW18031.1, ANW18032.1, ANW18033.1, ANW18034.1
Mixed, incl. Ribokinase/fructokinase, and Methylated-DNA--protein-cysteine methyltransferase: ANW20725.1, indA, ANW20727.1, ogt1, ANW20729.1, ANW20730.1, rihB
Quorum sensing, and Nickel cation transport: ANW16829.1, ANW16830.1, ANW16831.1, ANW21738.1, ANW21739.1, ANW16832.1, ANW17781.1, ANW17782.1, ANW17783.1, ANW17784.1, ANW17785.1, appF, ANW17953.1, ANW17954.1, ANW17955.1, ANW17956.1, ANW18272.1, ANW18273.1, ANW18274.1, ANW18275.1, ANW18320.1, ANW18321.1, ANW18322.1, oppB, ANW18324.1, bldKE, ANW18327.1, ANW18328.1, ANW18329.1, ANW18330.1, ANW18331.1, ANW18332.1, ANW18333.1, ANW18334.1, ANW21952.1, ANW19438.1, ANW19439.1, ANW19440.1, ANW20551.1, ANW20552.1, ANW20984.1, ANW21228.1
Quorum sensing: ANW16829.1, ANW16830.1, ANW16831.1, ANW21738.1, ANW21739.1, ANW16832.1, ANW17781.1, ANW17782.1, ANW17783.1, ANW17784.1, ANW17785.1, appF, ANW17953.1, ANW17954.1, ANW17955.1, ANW17956.1, ANW18272.1, ANW18273.1, ANW18274.1, ANW18275.1, ANW18320.1, ANW18321.1, ANW18322.1, oppB, ANW18324.1, bldKE, ANW18327.1, ANW18328.1, ANW18329.1, ANW18330.1, ANW21952.1, ANW19438.1, ANW19439.1, ANW19440.1, ANW20984.1, ANW21228.1
Quorum sensing: ANW17781.1, ANW17782.1, ANW17783.1, ANW17784.1, ANW17785.1, appF, ANW17953.1, ANW17954.1, ANW17955.1, ANW17956.1, ANW18272.1, ANW18273.1, ANW18274.1, ANW18275.1, ANW18320.1, ANW18321.1, ANW18322.1, oppB, ANW18324.1, bldKE, ANW18327.1, ANW18328.1, ANW18329.1, ANW18330.1, ANW21952.1, ANW19438.1, ANW19439.1, ANW19440.1, ANW20984.1, ANW21228.1
Mixed, incl. Oligopeptide/dipeptide transporter, C-terminal region, and ABC transporter type 1, GsiC-like, N-terminal domain: appF, ANW17953.1, ANW17954.1, ANW17955.1, ANW17956.1, ANW18272.1, ANW18273.1, ANW18274.1, ANW18275.1, ANW18320.1, ANW18321.1, ANW18322.1, oppB, ANW18324.1, bldKE, ANW18327.1, ANW18328.1, ANW18329.1, ANW18330.1, ANW20984.1
beta-Lactam resistance, and Oligopeptide/dipeptide ABC transporter, C-terminal: ANW18320.1, ANW18321.1, ANW18322.1, oppB, ANW18324.1, bldKE, ANW18327.1, ANW18328.1, ANW18329.1, ANW18330.1
Oligopeptide/dipeptide ABC transporter, C-terminal, and Oligopeptide transport permease C-like, N-terminal domain: bldKE, ANW18327.1, ANW18328.1, ANW18329.1, ANW18330.1
beta-Lactam resistance: ANW18320.1, ANW18321.1, ANW18322.1, oppB, ANW18324.1
Oligopeptide/dipeptide ABC transporter, C-terminal, and Oligopeptide transport permease C-like, N-terminal domain: appF, ANW17953.1, ANW17954.1, ANW17955.1, ANW17956.1
Mixed, incl. Ppx/GppA phosphatase, and Alternative NADH dehydrogenase: ANW19849.1, ANW19851.1, ANW19852.1, ANW19853.1, ANW19854.1, ANW19855.1
Peptide/nickel binding protein, MppA-type, and Peptide transport: ANW17781.1, ANW17782.1, ANW17783.1, ANW17784.1, ANW17785.1, ANW21952.1, ANW19438.1, ANW19439.1, ANW19440.1, ANW21228.1
Peptide/nickel binding protein, MppA-type, and Peptide transport: ANW21952.1, ANW19438.1, ANW19439.1, ANW19440.1, ANW21228.1
Oligopeptide/dipeptide ABC transporter, C-terminal, and ABC transporter type 1, GsiC-like, N-terminal domain: ANW17781.1, ANW17782.1, ANW17783.1, ANW17784.1, ANW17785.1
Mixed, incl. Nickel cation transport, and ABC transporter type 1, GsiC-like, N-terminal domain: ANW16830.1, ANW16831.1, ANW21738.1, ANW21739.1, ANW16832.1
Mixed, incl. Clavulanic acid metabolic process, and Peptide/nickel binding protein, MppA-type: ccaR, blp, ceaS, bls, pah, cs2, oppA1, ANW18143.1, fd, ANW18144.1, ANW18145.1, ANW18146.1, oppA2, ANW18148.1, gcas, cs1
Mixed, incl. Clavulanic acid metabolic process, and ATP-grasp domain: ceaS, bls, pah, cs2, oppA1, ANW18146.1, oppA2, ANW18148.1, gcas, cs1
Mixed, incl. ATP-grasp domain, and Acetyltransferase (GNAT) domain: oppA1, ANW18146.1, oppA2, ANW18148.1, gcas
Clavulanic acid metabolic process: ceaS, bls, pah, cs2, cs1
Mixed, incl. Amino acid ABC transporter, permease protein, 3-TM domain, and ABC-type amino acid transport system, ATPase component, HisP-type: ANW16838.1, ANW16841.1, ANW16842.1, ANW16843.1, ANW16977.1, ANW16978.1, ANW16979.1, ANW16980.1, gluD2, ANW17414.1, ANW17415.1, ANW17416.1, ANW17417.1, ANW17419.1, pcaL, ANW17421.1, ANW17735.1, gluB, gluC, gluD1, ANW18202.1, ANW18203.1, ANW18204.1, ANW19683.1, ANW19684.1, ANW19685.1, ANW19686.1, ANW20047.1, ANW20048.1, ANW20049.1, ANW20050.1, ANW20051.1, ANW20053.1, ANW20054.1, ANW20440.1, ANW21010.1, ANW22075.1, ANW21012.1, ANW21013.1, ANW21014.1, ANW21015.1, ANW21604.1, ANW21605.1, ANW22121.1, ANW21606.1
Mixed, incl. Amino acid ABC transporter, permease protein, 3-TM domain, and ABC-type amino acid transport system, ATPase component, HisP-type: gluD2, ANW17414.1, ANW17415.1, ANW17416.1, ANW17417.1, ANW17419.1, pcaL, ANW17421.1, ANW17735.1, gluB, gluC, gluD1, ANW18202.1, ANW18203.1, ANW18204.1, ANW20047.1, ANW20048.1, ANW20049.1, ANW20050.1, ANW20051.1, ANW20053.1, ANW20054.1, ANW20440.1, ANW21605.1, ANW22121.1, ANW21606.1
Amino acid ABC transporter, permease protein, 3-TM domain, and ABC-type amino acid transport system, ATPase component, HisP-type: gluD2, ANW17414.1, ANW17415.1, ANW17416.1, ANW17735.1, gluB, gluC, gluD1, ANW18202.1, ANW18203.1, ANW18204.1, ANW20047.1, ANW20048.1, ANW20049.1, ANW20050.1, ANW20051.1, ANW20053.1, ANW20054.1, ANW21605.1, ANW22121.1, ANW21606.1
Amino acid ABC transporter, permease protein, 3-TM domain, and ABC-type amino acid transport system, ATPase component, HisP-type: gluD2, ANW17414.1, ANW17415.1, ANW17416.1, ANW17735.1, gluB, gluC, gluD1, ANW18202.1, ANW18203.1, ANW18204.1, ANW21605.1, ANW22121.1, ANW21606.1
ABC transporter membrane protein permease protein ArtM/GltK/GlnP/TcyL/YhdX-like, and Ligand-gated channel activity: gluD2, ANW17414.1, ANW17415.1, ANW17416.1, ANW17735.1, gluB, gluC, gluD1
Mixed, incl. Antitoxin Rv0909/MT0933, and Peptidase family M1 domain: hflX, ANW17723.1, ANW17726.1, miaA, ANW17728.1, ANW17729.1
ABC transporter membrane protein permease protein ArtM/GltK/GlnP/TcyL/YhdX-like, and IclR helix-turn-helix domain: ANW20047.1, ANW20048.1, ANW20049.1, ANW20050.1, ANW20051.1
Mixed, incl. AhpD-like, and Lactone catabolic process: ANW17417.1, ANW17419.1, pcaL, ANW17421.1, ANW20440.1
Mixed, incl. Glycine betaine transport, and ABC-type glycine betaine transport system, substrate-binding domain: ANW16838.1, ANW16841.1, ANW16842.1, ANW16843.1, ANW16977.1, ANW16978.1, ANW16979.1, ANW16980.1, ANW19683.1, ANW19684.1, ANW19685.1, ANW19686.1, ANW21010.1, ANW22075.1, ANW21012.1, ANW21013.1, ANW21014.1, ANW21015.1
Mixed, incl. Glycine betaine transport, and ABC-type glycine betaine transport system, substrate-binding domain: ANW16977.1, ANW16978.1, ANW16979.1, ANW16980.1, ANW19683.1, ANW19684.1, ANW19685.1, ANW19686.1
Mixed, incl. Modified amino acid transmembrane transporter activity, and Siderophore transport: ANW21010.1, ANW22075.1, ANW21012.1, ANW21013.1, ANW21014.1
Mixed, incl. ABC transporter, permease protein, BtuC-like, and Periplasmic binding protein: ANW16755.1, ANW16757.1, ANW21751.1, ANW17003.1, ANW17004.1, ANW17005.1, ANW17491.1, ANW17492.1, fbpC, ANW17678.1, ANW17679.1, ANW17680.1, ANW17810.1, ANW17811.1, ANW17812.1, ANW17813.1, ANW17814.1, ANW17815.1, ANW17816.1, ANW17820.1, ANW17821.1, ANW21822.1, ANW21823.1, ANW17822.1, fbpC-2, ANW21824.1, ANW17825.1, ANW18978.1, ANW21909.1, ANW18979.1, ANW18980.1, ANW20010.1, ANW21995.1, ANW20011.1, hmuV, ANW20451.1, ANW20452.1, ANW20874.1, ANW22104.1, ANW21377.1, ANW21378.1, ANW21379.1, ANW21380.1, fecE, ANW21382.1, ANW21383.1, ANW21384.1, ANW21385.1, ANW21386.1, ANW21387.1, ANW21388.1, ANW21556.1, ANW21617.1, ANW21618.1, ANW21619.1
Mixed, incl. ABC transporter, permease protein, BtuC-like, and Periplasmic binding protein: ANW21751.1, ANW17003.1, ANW17004.1, ANW17005.1, ANW17678.1, ANW17679.1, ANW17680.1, ANW20010.1, ANW21995.1, ANW20011.1, hmuV, ANW20451.1, ANW20452.1, ANW20874.1, ANW22104.1, ANW21377.1, ANW21378.1, ANW21379.1, ANW21380.1, fecE, ANW21382.1, ANW21383.1, ANW21384.1, ANW21385.1, ANW21386.1, ANW21387.1, ANW21388.1, ANW21556.1, ANW21617.1, ANW21618.1, ANW21619.1
ABC transporter, permease protein, BtuC-like, and Periplasmic binding protein: ANW21751.1, ANW17003.1, ANW17004.1, ANW17005.1, ANW17678.1, ANW17679.1, ANW17680.1, ANW20010.1, ANW21995.1, ANW20011.1, hmuV, ANW20451.1, ANW20452.1, ANW20874.1, ANW21378.1, ANW21379.1, ANW21380.1, fecE, ANW21385.1, ANW21386.1, ANW21387.1, ANW21388.1, ANW21617.1, ANW21618.1, ANW21619.1
ABC transporter, permease protein, BtuC-like, and Periplasmic binding protein: ANW17678.1, ANW17679.1, ANW17680.1, ANW20010.1, ANW21995.1, ANW20011.1, hmuV, ANW20451.1, ANW20452.1, ANW20874.1, ANW21378.1, ANW21379.1, ANW21380.1, fecE, ANW21617.1, ANW21618.1, ANW21619.1
Periplasmic binding protein, and FecCD transport family: ANW17678.1, ANW17679.1, ANW17680.1, ANW20010.1, ANW21995.1, ANW20011.1
FecCD transport family, and Periplasmic binding protein: ANW20874.1, ANW21378.1, ANW21379.1, ANW21380.1, fecE
